CTP biosynthesis via de novo pathway in Anopheles christyi

Class: Pyrimidine metabolism. Proteins placed by automatic annotation (unreviewed entries).

Sub-pathway: CTP from UDP
Step 2 of 2: CTP synthase (glutamine hydrolyzing) (EC 6.3.4.2). Genes: ACHR007452 (A0A182K9L5)
  UTP + L-glutamine + ATP + H2O = CTP + L-glutamate + ADP + phosphate + 2 H(+) [RHEA:26426]
